Organism: Novacetimonas cocois. Proteins placed by automatic annotation (unreviewed entries).

Member: glycine hydroxymethyltransferase (EC 2.1.2.1); D-alanine 2-hydroxymethyltransferase (EC 2.1.2.7). Genes: glyA (NJLHNGOC_14335, A0A365YQY3)
  (6R)-5,10-methylene-5,6,7,8-tetrahydrofolate + glycine + H2O = (6S)-5,6,7,8-tetrahydrofolate + L-serine [RHEA:15481]
  (6R)-5,10-methylene-5,6,7,8-tetrahydrofolate + D-alanine + H2O = 2-methylserine + (6S)-5,6,7,8-tetrahydrofolate [RHEA:10064]
Member: methenyltetrahydrofolate cyclohydrolase (EC 3.5.4.9); methylenetetrahydrofolate dehydrogenase (NADP(+)) (EC 1.5.1.5). Genes: folD (NJLHNGOC_10430, A0A365YU90)
  (6R)-5,10-methenyltetrahydrofolate + H2O = (6R)-10-formyltetrahydrofolate + H(+) [RHEA:23700]
  (6R)-5,10-methylene-5,6,7,8-tetrahydrofolate + NADP(+) = (6R)-5,10-methenyltetrahydrofolate + NADPH [RHEA:22812]

Pathway: tetrahydrofolate interconversion (one-carbon metabolism) in Novacetimonas cocois.
